A KEGG organism pathway
Organism: Natronomonas pharaonis (Prokaryotes > Archaea > Methanobacteriota > Natronomonas)
Derived from the reference map by orthology, which does not show that the pathway is active here.

[Reaction sequence 1 (genes listed for only part of it)]
Step 1: Palmitoyl-CoA => trans-Hexadec-2-enoyl-CoA. Palmitoyl-CoA + FAD <=> trans-Hexadec-2-enoyl-CoA + FADH2 (R01279, EC 1.3.8.7). Catalysed by acyl-CoA dehydrogenase: acd11 (NP_1754A), acd6 (NP_3004A), acd3 (NP_3460A), acd12 (NP_4214A), acd4 (NP_4254A).
Step 2: trans-Hexadec-2-enoyl-CoA <=> (S)-3-Hydroxyhexadecanoyl-CoA. Reaction R04738. No gene is listed for this step.
Step 3: (S)-3-Hydroxyhexadecanoyl-CoA <=> 3-Oxopalmitoyl-CoA. Reaction R04737. No gene is listed for this step.
Step 4: 3-Oxopalmitoyl-CoA <=> Tetradecanoyl-CoA + Acetyl-CoA. Tetradecanoyl-CoA + Acetyl-CoA <=> CoA + 3-Oxopalmitoyl-CoA (R03991, EC 2.3.1.16). Catalysed by acetyl-CoA acyltransferase: acaB6 (NP_2260A), acaB2 (NP_2612A), acaB5 (NP_4580A).
Step 5: Tetradecanoyl-CoA => trans-Tetradec-2-enoyl-CoA. Tetradecanoyl-CoA + FAD <=> trans-Tetradec-2-enoyl-CoA + FADH2 (R03990, EC 1.3.8.7). Catalysed by acyl-CoA dehydrogenase: acd11, acd6, acd3, acd12, acd4.
Step 6: trans-Tetradec-2-enoyl-CoA <=> (S)-3-Hydroxytetradecanoyl-CoA. Reaction R04740. No gene is listed for this step.
Step 7: (S)-3-Hydroxytetradecanoyl-CoA <=> 3-Oxotetradecanoyl-CoA. Reaction R04739. No gene is listed for this step.
Step 8: 3-Oxotetradecanoyl-CoA <=> Lauroyl-CoA + Acetyl-CoA. Lauroyl-CoA + Acetyl-CoA <=> CoA + 3-Oxotetradecanoyl-CoA (R03858, EC 2.3.1.16). Catalysed by acetyl-CoA acyltransferase: acaB6, acaB2, acaB5.
Step 9: Lauroyl-CoA => 2-trans-Dodecenoyl-CoA. Lauroyl-CoA + FAD <=> 2-trans-Dodecenoyl-CoA + FADH2 (R03857, EC 1.3.8.7). Catalysed by acyl-CoA dehydrogenase: acd11, acd6, acd3, acd12, acd4.
Step 10: 2-trans-Dodecenoyl-CoA <=> (S)-3-Hydroxydodecanoyl-CoA. Reaction R04170. No gene is listed for this step.
Step 11: (S)-3-Hydroxydodecanoyl-CoA <=> 3-Oxododecanoyl-CoA. Reaction R04741. No gene is listed for this step.
Step 12: 3-Oxododecanoyl-CoA <=> Decanoyl-CoA + Acetyl-CoA. Decanoyl-CoA + Acetyl-CoA <=> CoA + 3-Oxododecanoyl-CoA (R04742, EC 2.3.1.16). Catalysed by acetyl-CoA acyltransferase: acaB6, acaB2, acaB5.
Step 13: Decanoyl-CoA => trans-Dec-2-enoyl-CoA. Decanoyl-CoA + FAD <=> trans-Dec-2-enoyl-CoA + FADH2 (R04754, EC 1.3.8.7). Catalysed by acyl-CoA dehydrogenase: acd11, acd6, acd3, acd12, acd4.
Step 14: trans-Dec-2-enoyl-CoA <=> (S)-Hydroxydecanoyl-CoA. Reaction R04744. No gene is listed for this step.
Step 15: (S)-Hydroxydecanoyl-CoA <=> 3-Oxodecanoyl-CoA. Reaction R04743. No gene is listed for this step.
Step 16: 3-Oxodecanoyl-CoA <=> Octanoyl-CoA + Acetyl-CoA. Octanoyl-CoA + Acetyl-CoA <=> CoA + 3-Oxodecanoyl-CoA (R03778, EC 2.3.1.16). Catalysed by acetyl-CoA acyltransferase: acaB6, acaB2, acaB5.
Step 17: Octanoyl-CoA => trans-Oct-2-enoyl-CoA. Octanoyl-CoA + FAD <=> trans-Oct-2-enoyl-CoA + FADH2 (R03777, EC 1.3.8.7). Catalysed by acyl-CoA dehydrogenase: acd11, acd6, acd3, acd12, acd4.
Step 18: trans-Oct-2-enoyl-CoA <=> (S)-3-Hydroxyoctanoyl-CoA. Reaction R04746. No gene is listed for this step.
Step 19: (S)-3-Hydroxyoctanoyl-CoA <=> 3-Oxooctanoyl-CoA. Reaction R04745. No gene is listed for this step.
Step 20: 3-Oxooctanoyl-CoA <=> Hexanoyl-CoA + Acetyl-CoA. Hexanoyl-CoA + Acetyl-CoA <=> CoA + 3-Oxooctanoyl-CoA (R04747, EC 2.3.1.16). Catalysed by acetyl-CoA acyltransferase: acaB6, acaB2, acaB5.
Step 21: Hexanoyl-CoA => trans-Hex-2-enoyl-CoA. Hexanoyl-CoA + FAD <=> trans-Hex-2-enoyl-CoA + FADH2 (R04751, EC 1.3.8.7). Catalysed by acyl-CoA dehydrogenase: acd11, acd6, acd3, acd12, acd4.
Step 22: trans-Hex-2-enoyl-CoA <=> (S)-Hydroxyhexanoyl-CoA. Reaction R04749. No gene is listed for this step.
Step 23: (S)-Hydroxyhexanoyl-CoA <=> 3-Oxohexanoyl-CoA. Reaction R04748. No gene is listed for this step.
Step 24: 3-Oxohexanoyl-CoA <=> Butanoyl-CoA + Acetyl-CoA. Acetyl-CoA + Butanoyl-CoA <=> CoA + 3-Oxohexanoyl-CoA (R01177, EC 2.3.1.16, 2.3.1.9). Catalysed by acetyl-CoA C-acetyltransferase: acaB8 (NP_2214A), acaB1 (NP_2606A), acaB3 (NP_3420A), acaB4 (NP_3438A), acaB7 (NP_3650A); acetyl-CoA acyltransferase: acaB6, acaB2, acaB5.
Step 25: Butanoyl-CoA => Crotonoyl-CoA. Butanoyl-CoA + FAD <=> FADH2 + Crotonoyl-CoA (R01175, EC 1.3.8.7). Catalysed by acyl-CoA dehydrogenase: acd11, acd6, acd3, acd12, acd4.
Step 26: Crotonoyl-CoA <=> (S)-3-Hydroxybutanoyl-CoA. Reaction R03026. No gene is listed for this step.
Step 27: (S)-3-Hydroxybutanoyl-CoA <=> Acetoacetyl-CoA. Reaction R01975. No gene is listed for this step.
Step 28: Acetoacetyl-CoA <=> Acetyl-CoA. 2 Acetyl-CoA <=> CoA + Acetoacetyl-CoA (R00238, EC 2.3.1.16, 2.3.1.9). Catalysed by acetyl-CoA C-acetyltransferase: acaB8, acaB1, acaB3, acaB4, acaB7; acetyl-CoA acyltransferase: acaB6, acaB2, acaB5.

[Further reactions]
- Hexadecanoic acid <=> Palmitoyl-CoA. ATP + Hexadecanoic acid + CoA <=> AMP + Palmitoyl-CoA + Diphosphate (R01280, EC 6.2.1.3). Catalysed by long-chain-fatty-acid---CoA ligase: acs6 (NP_2626A), acs9 (NP_3386A), acs11 (NP_4174A), acs7 (NP_4256A).
- Glutaryl-CoA => Crotonoyl-CoA. Glutaryl-CoA + FAD <=> FADH2 + Crotonoyl-CoA + CO2 (R02487, EC 1.3.8.6). Catalysed by glutaryl-CoA dehydrogenase: acd1 (NP_2620A), acd8 (NP_6180A).
- Primary alcohol <=> Aldehyde. Primary alcohol + NAD+ <=> Aldehyde + NADH + H+ (R00623, EC 1.1.1.1). Catalysed by alcohol dehydrogenase: adh (NP_1260A).
- Aldehyde <=> Fatty acid. Aldehyde + NAD+ + H2O <=> Fatty acid + NADH + H+ (R00631, EC 1.2.1.3). Catalysed by aldehyde dehydrogenase (NAD+): aldH2 (NP_3020A).

The pathway described above: Fatty acid degradation - Natronomonas pharaonis
KEGG pathway nph00071
Class: Metabolism > Lipid metabolism

[Modules complete in this genome]
- beta-Oxidation, acyl-CoA synthesis (M00086)
